A KEGG organism pathway
Organism: Wallemia ichthyophaga (Eukaryotes > Fungi > Basidiomycetes > Wallemiomycetes)
Genes are placed on KEGG's reference pathway by orthology. The organism may not use every step.

## Reaction sequence 1
(1) L-Glutamate => gamma-L-Glutamyl-L-cysteine. ATP + L-Glutamate + L-Cysteine <=> ADP + Orthophosphate + gamma-L-Glutamyl-L-cysteine (R00894, EC 6.3.2.2). Catalysed by glutamate---cysteine ligase catalytic subunit: J056_001124; glutamate---cysteine ligase regulatory subunit: J056_004303.
(2) gamma-L-Glutamyl-L-cysteine => Glutathione. ATP + gamma-L-Glutamyl-L-cysteine + Glycine <=> ADP + Orthophosphate + Glutathione (R00497, EC 6.3.2.3). Catalysed by glutathione synthase: J056_001877.

## Further reactions
* 5-Oxoproline => L-Glutamate. ATP + 5-Oxoproline + 2 H2O <=> ADP + Orthophosphate + L-Glutamate (R00251, EC 3.5.2.9). Catalysed by 5-oxoprolinase (ATP-hydrolysing): J056_004709.
* NADPH + Glutathione disulfide => NADP+ + Glutathione. 2 Glutathione + NADP+ <=> Glutathione disulfide + NADPH + H+ (R00115, EC 1.8.1.7). Catalysed by glutathione reductase (NADPH): J056_003903.
* Glutathione => Cys-Gly + L-Glutamate. Glutathione + H2O <=> Cys-Gly + L-Glutamate (R00494, EC 3.4.19.13). Catalysed by gamma-glutamyltranspeptidase / glutathione hydrolase: J056_002598; gamma-glutamyltranspeptidase / glutathione hydrolase / leukotriene-C4 hydrolase: J056_001089.
* Cys-Gly => Glycine + L-Cysteine. Cys-Gly + H2O <=> L-Cysteine + Glycine (R00899, EC 3.4.11.1, 3.4.13.-). Catalysed by cytosol aminopeptidase: J056_002954; Cys-Gly metallodipeptidase DUG1: J056_003161.
* Glutathione + L-Amino acid => (5-L-Glutamyl)-L-amino acid + Cys-Gly. Glutathione + L-Amino acid <=> Cys-Gly + (5-L-Glutamyl)-L-amino acid (R01262, EC 2.3.2.2). Catalysed by gamma-glutamyltranspeptidase / glutathione hydrolase: J056_002598; gamma-glutamyltranspeptidase / glutathione hydrolase / leukotriene-C4 hydrolase: J056_001089.
* RX + Glutathione => R-S-Glutathione. RX + Glutathione <=> Halide + R-S-Glutathione (R03522, EC 2.5.1.18). Catalysed by glutathione S-transferase: J056_002709, J056_000540, J056_004260, J056_002465.
* R-S-Glutathione => R-S-Cysteinylglycine + L-Glutamate. R-S-Glutathione + H2O <=> R-S-Cysteinylglycine + L-Glutamate (R03916, EC 2.3.2.2). Catalysed by gamma-glutamyltranspeptidase / glutathione hydrolase: J056_002598; gamma-glutamyltranspeptidase / glutathione hydrolase / leukotriene-C4 hydrolase: J056_001089.
* R-S-Cysteinylglycine => S-Substituted L-cysteine + Glycine. R-S-Cysteinylglycine + H2O <=> S-Substituted L-cysteine + Glycine (R04951, EC 3.4.11.1, 3.4.13.-). Catalysed by cytosol aminopeptidase: J056_002954; Cys-Gly metallodipeptidase DUG1: J056_003161.
* Glutathione <=> Cys-Gly + 5-Oxoproline (R11861, EC 4.3.2.7). Catalysed by glutathione-specific gamma-glutamylcyclotransferase: J056_001194.
* Glutathione => Glutathione disulfide. 2 Glutathione + ROOH <=> Glutathione disulfide + H2O + ROH (R12578, EC 1.11.1.27). Catalysed by glutaredoxin/glutathione-dependent peroxiredoxin: J056_000559.
* Tryparedoxin => Tryparedoxin disulfide. 2'-Deoxyribonucleoside diphosphate + Tryparedoxin disulfide + H2O <=> Ribonucleoside diphosphate + Tryparedoxin (R08363, EC 1.17.4.1). Catalysed by ribonucleoside-diphosphate reductase subunit M1: J056_004212; ribonucleoside-diphosphate reductase subunit M2: J056_003453.
* Trypanothione => Trypanothione disulfide. 2'-Deoxyribonucleoside diphosphate + Trypanothione disulfide + H2O <=> Ribonucleoside diphosphate + Trypanothione (R08364, EC 1.17.4.1). Catalysed by ribonucleoside-diphosphate reductase subunit M1: J056_004212; ribonucleoside-diphosphate reductase subunit M2: J056_003453.
* NADP+ => NADPH. Isocitrate + NADP+ <=> 2-Oxoglutarate + CO2 + NADPH + H+ (R00267, EC 1.1.1.42). Catalysed by isocitrate dehydrogenase: J056_000128.
* NADP+ => NADPH. 6-Phospho-D-gluconate + NADP+ <=> D-Ribulose 5-phosphate + CO2 + NADPH + H+ (R01528, EC 1.1.1.44). Catalysed by 6-phosphogluconate dehydrogenase: J056_000363.
* NADP+ => NADPH. beta-D-Glucose 6-phosphate + NADP+ <=> D-Glucono-1,5-lactone 6-phosphate + NADPH + H+ (R02736, EC 1.1.1.363, 1.1.1.49). Catalysed by glucose-6-phosphate 1-dehydrogenase: J056_000943.
* L-Ornithine => Putrescine. L-Ornithine <=> Putrescine + CO2 (R00670, EC 4.1.1.17). Catalysed by ornithine decarboxylase: J056_003984.
* Putrescine => Spermidine. S-Adenosylmethioninamine + Putrescine <=> 5'-Methylthioadenosine + Spermidine (R01920, EC 2.5.1.16). Catalysed by spermidine synthase / saccharopine dehydrogenase (NADP+, L-glutamate-forming): J056_002184.
* Cadaverine => Aminopropylcadaverine. S-Adenosylmethioninamine + Cadaverine <=> 5'-Methylthioadenosine + Aminopropylcadaverine (R08359, EC 2.5.1.16). Catalysed by spermidine synthase / saccharopine dehydrogenase (NADP+, L-glutamate-forming): J056_002184.

The pathway described above: Glutathione metabolism - Wallemia ichthyophaga
KEGG pathway wic00480
Class: Metabolism > Metabolism of other amino acids

## Modules complete in this genome
* Glutathione biosynthesis, glutamate => glutathione (M00118)
